Glycine biosynthesis in Consotaella salsifontis

Class: Amino-acid biosynthesis. Proteins placed by automatic annotation (unreviewed entries).

Sub-pathway: glycine from L-serine
Step 1 of 1: glycine hydroxymethyltransferase (EC 2.1.2.1). Genes: glyA (SAMN05428963_103329, A0A1T4P3X0)
  (6R)-5,10-methylene-5,6,7,8-tetrahydrofolate + glycine + H2O = (6S)-5,6,7,8-tetrahydrofolate + L-serine [RHEA:15481]
